UMP biosynthesis via salvage pathway in Spiroplasma eriocheiris

Class: Pyrimidine metabolism. Proteins placed by automatic annotation (unreviewed entries).

Sub-pathway: UMP from uracil
Step 1 of 1: uracil phosphoribosyltransferase (EC 2.4.2.9). Genes: upp (SERIO_v1c01130, A0A0H3XHG6)
  UMP + diphosphate = 5-phospho-alpha-D-ribose 1-diphosphate + uracil [RHEA:13017]

Sub-pathway: UMP from uridine
Step 1 of 1: uridine/cytidine kinase (EC 2.7.1.48). Genes: udk (SERIO_v1c06780, A0A0H3XK45)
  uridine + ATP = UMP + ADP + H(+) [RHEA:16825]
  cytidine + ATP = CMP + ADP + H(+) [RHEA:24674]
